One subsystem of EMBL GEMs Acinetobacter celticus ANC 4603, a genome-scale metabolic model of Acinetobacter celticus ANC 4603: 8 reactions and 9 genes.
The model file names no subsystems; reactions are grouped by the subsystem or pathway that their identifiers have in BiGG, VMH, KEGG or MetaCyc, so a group may be only a fragment of its pathway.

- Isocitrate → Glyoxylate + Succinate in the cytosol. Isocitrate lyase (EC 4.1.3.1), encoded by WP_068886411.1.
- Acetyl-CoA + Glyoxylate + H2O → Coenzyme A + H+ + L-Malate in the cytosol. Malate synthase (EC 2.3.3.9), encoded by WP_068888429.1.
- L-Malate + Nicotinamide adenine dinucleotide → CO2 + Nicotinamide adenine dinucleotide - reduced + Pyruvate in the cytosol. Malic enzyme (NAD) (EC 1.1.1.39), encoded by WP_068888012.1.
- L-Malate + Nicotinamide adenine dinucleotide phosphate → CO2 + Nicotinamide adenine dinucleotide phosphate - reduced + Pyruvate in the cytosol. Malic enzyme (NADP) (EC 1.1.1.40), encoded by WP_068886355.1.
- H2O + Diphosphate → H+ + 2 Phosphate in the cytosol. Inorganic diphosphatase (EC 3.6.1.1), encoded by WP_068885390.1 or WP_068886288.1 or WP_068889362.1.
- H2O + Inorganic triphosphate → H+ + Phosphate + Diphosphate in the cytosol. Inorganic triphosphatase (EC 3.6.1.25), encoded by WP_068885390.1 or WP_068886288.1.
- CO2 + H2O + Phosphoenolpyruvate → H+ + Oxaloacetate + Phosphate in the cytosol. Phosphoenolpyruvate carboxylase (EC 4.1.1.31), encoded by WP_068885772.1.
- ATP + Oxaloacetate → ADP + CO2 + Phosphoenolpyruvate in the cytosol. Phosphoenolpyruvate carboxykinase (EC 4.1.1.49), encoded by WP_068888664.1.

Subsystem: Anaplerotic Reactions